A KEGG organism pathway
Organism: Xanthomonas graminis (Prokaryotes > Bacteria > other Gammaproteobacteria > Xanthomonas)
Derived from the reference map by orthology, which does not show that the pathway is active here.
Only part of this genome's gene assignments is listed here.

Reaction sequence 1
1) Oxaloacetate + Acetyl-CoA <=> Citrate. Citrate + CoA <=> Acetyl-CoA + H2O + Oxaloacetate (R00351, EC 2.3.3.1, 2.3.3.5). Catalysed by citrate synthase: KFS84_05900; 2-methylcitrate synthase: prpC (KFS84_05915).
2) Citrate <=> Isocitrate. Citrate <=> cis-Aconitate + H2O (R01325, EC 4.2.1.3). Catalysed by aconitate hydratase 2 / 2-methylisocitrate dehydratase: acnB (KFS84_10005); aconitate hydratase A / 2-methylisocitrate dehydratase: acnA (KFS84_10020). Then: Isocitrate <=> cis-Aconitate + H2O (R01900, EC 4.2.1.3). Catalysed by aconitate hydratase 2 / 2-methylisocitrate dehydratase: acnB; aconitate hydratase A / 2-methylisocitrate dehydratase: acnA. Alternatively: Citrate <=> Isocitrate (R01324, EC 4.2.1.3). Catalysed by aconitate hydratase 2 / 2-methylisocitrate dehydratase: acnB; aconitate hydratase A / 2-methylisocitrate dehydratase: acnA.
3) Isocitrate => 2-Oxoglutarate. Isocitrate + NADP+ <=> Oxalosuccinate + NADPH + H+ (R01899, EC 1.1.1.42). Catalysed by isocitrate dehydrogenase: KFS84_03645. Then: Oxalosuccinate <=> 2-Oxoglutarate + CO2 (R00268, EC 1.1.1.42). Catalysed by isocitrate dehydrogenase: KFS84_03645. Alternatively: Isocitrate + NADP+ <=> 2-Oxoglutarate + CO2 + NADPH + H+ (R00267, EC 1.1.1.42). Catalysed by isocitrate dehydrogenase: KFS84_03645.

Reaction sequence 2 (genes listed for only part of it)
1) 2-Oxoglutarate + Enzyme N6-(lipoyl)lysine => [Dihydrolipoyllysine-residue succinyltransferase] S-succinyldihydrolipoyllysine. Reaction R00621 then R03316 or R01700.
2) [Dihydrolipoyllysine-residue succinyltransferase] S-succinyldihydrolipoyllysine <=> Succinyl-CoA + Enzyme N6-(dihydrolipoyl)lysine. Succinyl-CoA + Enzyme N6-(dihydrolipoyl)lysine <=> CoA + [Dihydrolipoyllysine-residue succinyltransferase] S-succinyldihydrolipoyllysine (R02570, EC 2.3.1.61). Catalysed by 2-oxoglutarate dehydrogenase E2 component (dihydrolipoamide succinyltransferase): sucB (KFS84_11315).
3) Enzyme N6-(dihydrolipoyl)lysine <=> Enzyme N6-(lipoyl)lysine. Enzyme N6-(dihydrolipoyl)lysine + NAD+ <=> Enzyme N6-(lipoyl)lysine + NADH + H+ (R07618, EC 1.8.1.4). Catalysed by dihydrolipoyl dehydrogenase: lpdA (KFS84_11320), lpdA (KFS84_19060).
4) Succinyl-CoA <=> Succinate. ATP + Succinate + CoA <=> ADP + Orthophosphate + Succinyl-CoA (R00405, EC 6.2.1.5). Catalysed by succinyl-CoA synthetase alpha subunit: sucD (KFS84_15295); succinyl-CoA synthetase beta subunit: sucC (KFS84_15300). Alternatively: Succinyl-CoA + Acetate <=> Acetyl-CoA + Succinate (R10343, EC 2.8.3.18). Catalysed by succinyl-CoA:acetate CoA-transferase: KFS84_19820.
5) Succinate <=> Fumarate. Quinone + Succinate <=> Hydroquinone + Fumarate (R02164, EC 1.3.5.1). Catalysed by succinate dehydrogenase flavoprotein subunit: KFS84_12390; succinate dehydrogenase cytochrome b subunit: sdhC (KFS84_12400); succinate dehydrogenase membrane anchor subunit: sdhD (KFS84_12395).
6) Fumarate <=> (S)-Malate. Reaction R01082.
7) (S)-Malate => Oxaloacetate. Reaction R00342 or R00361.

Reaction sequence 3
1) Pyruvate + Thiamin diphosphate => 2-(alpha-Hydroxyethyl)thiamine diphosphate. Pyruvate + Thiamin diphosphate <=> 2-(alpha-Hydroxyethyl)thiamine diphosphate + CO2 (R00014, EC 1.2.4.1). Catalysed by pyruvate dehydrogenase E1 component: aceE (KFS84_19725).
2) 2-(alpha-Hydroxyethyl)thiamine diphosphate + Enzyme N6-(lipoyl)lysine <=> [Dihydrolipoyllysine-residue acetyltransferase] S-acetyldihydrolipoyllysine + Thiamin diphosphate (R03270, EC 1.2.4.1). Catalysed by pyruvate dehydrogenase E1 component: aceE.
3) [Dihydrolipoyllysine-residue acetyltransferase] S-acetyldihydrolipoyllysine <=> Acetyl-CoA + Enzyme N6-(dihydrolipoyl)lysine. Acetyl-CoA + Enzyme N6-(dihydrolipoyl)lysine <=> CoA + [Dihydrolipoyllysine-residue acetyltransferase] S-acetyldihydrolipoyllysine (R02569, EC 2.3.1.12). Catalysed by pyruvate dehydrogenase E2 component (dihydrolipoyllysine-residue acetyltransferase): aceF (KFS84_19065).
- Alternative to steps 1-3: Pyruvate => Acetyl-CoA. Pyruvate + CoA + NAD+ <=> Acetyl-CoA + CO2 + NADH + H+ (R00209, EC 1.2.1.104). Catalysed by pyruvate dehydrogenase E1 component: aceE; dihydrolipoyl dehydrogenase: lpdA; pyruvate dehydrogenase E2 component (dihydrolipoyllysine-residue acetyltransferase): aceF.
4) Enzyme N6-(dihydrolipoyl)lysine <=> Enzyme N6-(lipoyl)lysine. Reaction R07618 (lpdA), as in step 3 of reaction sequence 2.

Name of this pathway: Citrate cycle (TCA cycle) - Xanthomonas graminis
KEGG pathway xgm00020
Class: Metabolism > Carbohydrate metabolism

Modules complete in this genome
- Citrate cycle, first carbon oxidation, oxaloacetate => 2-oxoglutarate (M00010)
- Citrate cycle, second carbon oxidation, 2-oxoglutarate => oxaloacetate (M00011)
- Pyruvate oxidation, pyruvate => acetyl-CoA (M00307)
- Methylcitrate cycle (M00982)
